Path2Models BMID000000141402: Stilbenoid, diarylheptanoid and gingerol biosynthesis
Organism: Burkholderia sp. (strain 383)
1 reaction and 2 genes.
The model assigns no subsystems; reactions are grouped by the KEGG pathway of their KEGG reaction, so a group may be only a fragment of its pathway. Arrows are two-way because the pipeline did not curate directions.

1. S-Adenosyl-L-methionine:caffeoyl-CoA 3-O-methyltransferase (MNXR7659_i), EC 2.1.1.104
   H(+) + S-adenosyl-L-homocysteine + feruloyl-CoA <=> S-adenosyl-L-methionine + caffeoyl-CoA  (intracellular)
   Genes: Bcep18194_B2421 or MetaCyc_GHLS_5842_MONOMER